# Amino acid metabolism > biosynthesis > aspartate family > aspartate-derived amino acids > methionine > S-methylmethionine cycle

Organism: Sorghum bicolor
Source: MapMan bin assignment (PLAZA 5.0)

Amino acid metabolism > biosynthesis > aspartate family > aspartate-derived amino acids > methionine > S-methylmethionine cycle > homocysteine S-methyltransferase (3):
- LOC8056874 (homocysteine S-methyltransferase 1)
- LOC8070125 (homocysteine S-methyltransferase 3)
- LOC8072141 (homocysteine S-methyltransferase 4)

Amino acid metabolism > biosynthesis > aspartate family > aspartate-derived amino acids > methionine > S-methylmethionine cycle > methionine S-methyltransferase (1):
LOC8066591

Identifier: 4.1.2.2.6.3
Parent bin: Amino acid metabolism > biosynthesis > aspartate family > aspartate-derived amino acids > methionine
Child terms with annotated genes: Amino acid metabolism > biosynthesis > aspartate family > aspartate-derived amino acids > methionine > S-methylmethionine cycle > homocysteine S-methyltransferase (3); Amino acid metabolism > biosynthesis > aspartate family > aspartate-derived amino acids > methionine > S-methylmethionine cycle > methionine S-methyltransferase (1)
